Organism: Tarenaya hassleriana
Source: MapMan bin assignment (PLAZA 5.0)

Subgroup 1 (11):
THA.LOC104817717, THA.LOC104813457, THA.LOC104802625, THA.LOC104811683, THA.LOC104819040, THA.LOC104813226, THA.LOC104822721, THA.LOC104824049, THA.LOC104827467, THA.LOC104811955, THA.LOC104805222

Subgroup 2 (3):
THA.LOC104802878, THA.LOC104825973, THA.LOC104801273

Subgroup 3 (2):
THA.LOC104813028 THA.LOC104814751

MapMan bin: Protein homeostasis > protein quality control > Hsp90 chaperone system
Identifier: 19.1.6
Parent bin: Protein homeostasis > protein quality control
Child terms with annotated genes: Protein homeostasis > protein quality control > Hsp90 chaperone system > chaperone (Hsp90) (11); Protein homeostasis > protein quality control > Hsp90 chaperone system > Hsp90-co-chaperone (P23) (3); Protein homeostasis > protein quality control > Hsp90 chaperone system > Hsp90-co-chaperone (SGT1) (2)
